A KEGG organism pathway
Organism: Rhincodon typus (whale shark) (Eukaryotes > Animals > other Vertebrates > Cartilaginous fishes)
Genes are placed on KEGG's reference pathway by orthology. The organism may not use every step.

Reaction sequence 1 (genes listed for only part of it):
Step 1: D-Glucose 1-phosphate => UDP-glucose. UTP + D-Glucose 1-phosphate <=> Diphosphate + UDP-glucose (R00289, EC 2.7.7.9). Catalysed by UTP--glucose-1-phosphate uridylyltransferase: ugp2b (109918258).
Step 2: UDP-glucose => UDP-glucuronate. UDP-glucose + H2O + 2 NAD+ <=> UDP-glucuronate + 2 NADH + 2 H+ (R00286, EC 1.1.1.22). Catalysed by UDPglucose 6-dehydrogenase: 109914129, ugdh (109928177).
Step 3: UDP-glucuronate <=> beta-D-Glucuronoside. UDP-glucuronate + ROH <=> UDP + beta-D-Glucuronoside (R01383, EC 2.4.1.17). Catalysed by glucuronosyltransferase: 109912695, 109915024, 109926162, 109926163, 109926761, 109927091, 109930357, 109938079, 125485035.
Step 4: beta-D-Glucuronoside => D-Glucuronate. H2O + beta-D-Glucuronoside <=> D-Glucuronate + Alcohol (R01478, EC 3.2.1.31). Catalysed by beta-glucuronidase: gusb (109928518).
Step 5: D-Glucuronate <=> L-Gulonate. L-Gulonate + NADP+ <=> D-Glucuronate + NADPH + H+ (R01481, EC 1.1.1.2). Catalysed by alcohol dehydrogenase (NADP+): akr1a1b (109916604), 109927014.
Step 6: L-Gulonate <=> L-Gulono-1,4-lactone. L-Gulono-1,4-lactone + H2O <=> L-Gulonate (R02933, EC 3.1.1.17). Catalysed by gluconolactonase: 109917423, 109917430.
Step 7: L-Gulono-1,4-lactone => Ascorbate. Reaction R03184 then R00647 or R10053. No gene is listed for this step.

Further reactions:
* D-Glucuronate <=> D-Glucuronate 1-phosphate. ATP + D-Glucuronate <=> ADP + D-Glucuronate 1-phosphate (R01476, EC 2.7.1.43). Catalysed by glucuronokinase: 109938800.
* UDP-glucuronate => D-Glucuronate. UDP-glucuronate + H2O <=> UDP + D-Glucuronate (R08615, EC 2.4.1.17). Catalysed by glucuronosyltransferase: 109912695, 109915024, 109926162, 109926163, 109926761, 109927091, 109930357, 109938079, 125485035.
* D-Glucuronolactone <=> D-Glucarate. D-Glucuronolactone + NAD+ + 2 H2O <=> D-Glucarate + NADH + H+ (R02957, EC 1.2.1.3). Catalysed by aldehyde dehydrogenase (NAD+): 109919973, 109928755, 109934852; aldehyde dehydrogenase family 9 member A1: aldh9a1a.1 (109934140); aldehyde dehydrogenase family 7 member A1: 109914520.
* 2,5-Dioxopentanoate <=> 2-Oxoglutarate. 2,5-Dioxopentanoate + NADP+ + H2O <=> 2-Oxoglutarate + NADPH + H+ (R00264, EC 1.2.1.3). Catalysed by aldehyde dehydrogenase (NAD+): 109919973, 109928755, 109934852.

This pathway is Ascorbate and aldarate metabolism - Rhincodon typus (whale shark).
KEGG pathway rtp00053
Class: Metabolism > Carbohydrate metabolism
